Riboflavin/FAD biosynthesis in Xenorhabdus nematophila AN61

Genome GCF_000953355.1 (Gammaproteobacteria); 7 of 12 orthologous groups present.

- ribA, GTP cyclohydrolase II (COG0807; EC 3.5.4.25): XNC2_RS10115 (WP_013184434.1, 198 aa)
- RibD1, Diaminohydroxyphosphoribosylaminopyrimidine deaminase (COG0117; EC 3.5.4.26): XNC2_RS03245 (WP_113935462.1, 368 aa)
- RibD2, 5-amino-6-(5-phosphoribosylamino)uracil reductase (COG1985; EC 1.1.1.193): XNC2_RS03245 (WP_113935462.1, 368 aa)
- RibB, 3,4-dihydroxy-2-butanone 4-phosphate synthase (COG0108; EC 4.1.99.12): XNC2_RS17300 (WP_010847829.1, 217 aa)
- RibE, 6,7-dimethyl-8-ribityllumazine synthase (COG0054; EC 2.5.1.78): XNC2_RS03250 (WP_013183454.1, 156 aa)
- RibC, Riboflavin synthase (COG0307; EC 2.5.1.9): XNC2_RS08020 (WP_013184106.1, 213 aa)
- RibF1, FAD synthase (COG0196; EC 2.7.7.2): XNC2_RS15950 (WP_013185300.1, 314 aa)
Not found in this genome: gch3 (COG2429), ArfB (COG1402), RibCA (COG1731), RifK (COG1339), RibL (COG0615)
